TP53 Regulates Transcription of Cell Cycle Genes

Organism: Drosophila melanogaster
Source: Reactome R-DME-6791312; GO: DNA damage response, signal transduction by p53 class mediator (GO:0030330)

Inferred computationally, by protein orthology, from the curated human pathway; names of forms and residue numbers follow that pathway's proteins.

Parent pathway: Transcriptional Regulation by TP53
Contains the pathways:
- TP53 Regulates Transcription of Genes Involved in G1 Cell Cycle Arrest
- TP53 Regulates Transcription of Genes Involved in G2 Cell Cycle Arrest

References, PMID: 19276069, 20352051, 11574543, 15574328, 24096481, 10524633, 14968113, 22802529, 11814693, 11812999, 20531387, 22252318, 17146433, 15186775, 20460379, 12897130, 24739573, 20817677, 18337750, 17719541, 16140933, 9712883, 18431400, 12692263, 7784094, 11896574, 23236473, 9780002, 9671765, 9659898, 8242752, 8242751, 16160013, 8944033, 9184226, 22802528, 23485469, 10891498, 18719709, 22172947, 26122615, 16772293, 7973727

Members (sub-pathways included) (10): 14-3-3zeta, Cdk1, Cdk2, CycA, CycB, CycE, Gadd45, PCNA, aurA, dap